Lipid metabolism > fatty acid biosynthesis > mitochondrial fatty acid synthase (mtFAS) system > malonyl-CoA:ACP transacylase (MCAT)
Capsicum annuum, MapMan bin assignment (PLAZA 5.0)

Identifier: 5.1.5.4
Parent bin: Lipid metabolism > fatty acid biosynthesis > mitochondrial fatty acid synthase (mtFAS) system

Genes assigned to this bin (1):
- CAN.G911.42
